KCNH3
Organism: Homo sapiens
Evidence: text mining, prediction, high-throughput screens or automatic expansion of pathway diagrams; not curated as such by hand
Identifier: Q9ULD8
Protein name: Voltage-gated inwardly rectifying potassium channel KCNH3

Text-mined or predicted regulation:
- Transcription factors without a cited paper, each regulates transcription of KCNH3: ASCL1 [ReMap, DoRothEA confidence D]; CEBPA, CTCF, EGR1, HNF4A, MITF, STAT1, ZNF263 [PAZAR, DoRothEA confidence D]

Intercellular roles and location: ion channel, peripheral, plasma membrane, transmembrane, transporter